Glycolysis / Gluconeogenesis - Dermacoccus nishinomiyaensis
KEGG pathway dni00010
Organism: Dermacoccus nishinomiyaensis (Prokaryotes > Bacteria > Actinomycetota > Dermacoccus)
Projected from a reference pathway through KEGG orthologs, so not all of it need apply to this organism.
Class: Metabolism > Carbohydrate metabolism

Glycolysis is the process of converting glucose into pyruvate and generating small amounts of ATP (energy) and NADH (reducing power). It is a central pathway that produces important precursor metabolites: six-carbon compounds of glucose-6P and fructose-6P and three-carbon compounds of glycerone-P, glyceraldehyde-3P, glycerate-3P, phosphoenolpyruvate, and pyruvate. Acetyl-CoA, another important precursor metabolite, is produced by oxidative decarboxylation of pyruvate. When the enzyme genes of this pathway are examined in completely sequenced genomes, the reaction steps of three-carbon compounds from glycerone-P to pyruvate form a conserved core module, which is found in almost all organisms and which sometimes contains operon structures in bacterial genomes. Gluconeogenesis is a synthesis pathway of glucose from noncarbohydrate precursors. It is essentially a reversal of glycolysis with minor variations of alternative paths.

## Glycolysis (Embden-Meyerhof pathway), glucose => pyruvate (module M00001, complete in this genome)
1. alpha-D-Glucose => alpha-D-Glucose 6-phosphate. ATP + alpha-D-Glucose <=> ADP + alpha-D-Glucose 6-phosphate (R01786, EC 2.7.1.2). Catalysed by glucokinase: HX89_06165, HX89_06170. Alternatively: Polyphosphate + alpha-D-Glucose <=> Polyphosphate + alpha-D-Glucose 6-phosphate (R02189, EC 2.7.1.63). Catalysed by polyphosphate glucokinase: HX89_08785.
2. alpha-D-Glucose 6-phosphate <=> D-Fructose 6-phosphate (R13199, EC 5.3.1.9). Catalysed by glucose-6-phosphate isomerase: HX89_07755.
3. D-Fructose 6-phosphate => D-Fructose 1,6-bisphosphate. ATP + D-Fructose 6-phosphate <=> ADP + D-Fructose 1,6-bisphosphate (R00756, EC 2.7.1.11). Catalysed by ATP-dependent phosphofructokinase / diphosphate-dependent phosphofructokinase: HX89_02785.
4. D-Fructose 1,6-bisphosphate <=> Glycerone phosphate + D-Glyceraldehyde 3-phosphate (R01068, EC 4.1.2.13). Catalysed by fructose-bisphosphate aldolase, class II: HX89_12235.
5. Glycerone phosphate <=> D-Glyceraldehyde 3-phosphate. D-Glyceraldehyde 3-phosphate <=> Glycerone phosphate (R01015, EC 5.3.1.1). Catalysed by triosephosphate isomerase (TIM): HX89_07780.
6. D-Glyceraldehyde 3-phosphate <=> 3-Phospho-D-glyceroyl phosphate. D-Glyceraldehyde 3-phosphate + Orthophosphate + NAD+ <=> 3-Phospho-D-glyceroyl phosphate + NADH + H+ (R01061, EC 1.2.1.12). Catalysed by glyceraldehyde 3-phosphate dehydrogenase (phosphorylating): HX89_07790.
7. 3-Phospho-D-glyceroyl phosphate <=> 3-Phospho-D-glycerate. ATP + 3-Phospho-D-glycerate <=> ADP + 3-Phospho-D-glyceroyl phosphate (R01512, EC 2.7.2.3). Catalysed by phosphoglycerate kinase: pgk (HX89_07785).
8. 3-Phospho-D-glycerate <=> 2-Phospho-D-glycerate. 2-Phospho-D-glycerate <=> 3-Phospho-D-glycerate (R01518, EC 5.4.2.11). Catalysed by 2,3-bisphosphoglycerate-dependent phosphoglycerate mutase: HX89_11815.
9. 2-Phospho-D-glycerate <=> Phosphoenolpyruvate. 2-Phospho-D-glycerate <=> Phosphoenolpyruvate + H2O (R00658, EC 4.2.1.11). Catalysed by enolase 1/2/3: eno (HX89_11195).
10. Phosphoenolpyruvate => Pyruvate. ATP + Pyruvate <=> ADP + Phosphoenolpyruvate (R00200, EC 2.7.1.40). Catalysed by pyruvate kinase: HX89_08135.

## Gluconeogenesis, oxaloacetate => fructose-6P (module M00003, complete in this genome)
1. Oxaloacetate => Phosphoenolpyruvate. GTP + Oxaloacetate <=> GDP + Phosphoenolpyruvate + CO2 (R00431, EC 4.1.1.32). Catalysed by phosphoenolpyruvate carboxykinase (GTP): HX89_02575. Alternatively: ITP + Oxaloacetate <=> IDP + Phosphoenolpyruvate + CO2 (R00726, EC 4.1.1.32). Catalysed by phosphoenolpyruvate carboxykinase (GTP): HX89_02575.
2. Phosphoenolpyruvate <=> 2-Phospho-D-glycerate. Reaction R00658 (eno), as in step 9 of module M00001.
3. 2-Phospho-D-glycerate <=> 3-Phospho-D-glycerate. Reaction R01518 (HX89_11815), as in step 8 of module M00001.
4. 3-Phospho-D-glycerate <=> 3-Phospho-D-glyceroyl phosphate. Reaction R01512 (pgk), as in step 7 of module M00001.
5. 3-Phospho-D-glyceroyl phosphate <=> D-Glyceraldehyde 3-phosphate. Reaction R01061 (HX89_07790), as in step 6 of module M00001.
6. D-Glyceraldehyde 3-phosphate <=> Glycerone phosphate. Reaction R01015 (HX89_07780), as in step 5 of module M00001.
7. Glycerone phosphate + D-Glyceraldehyde 3-phosphate <=> D-Fructose 1,6-bisphosphate. Reaction R01068 (HX89_12235), as in step 4 of module M00001.
8. D-Fructose 1,6-bisphosphate => D-Fructose 6-phosphate. D-Fructose 1,6-bisphosphate + H2O <=> D-Fructose 6-phosphate + Orthophosphate (R00762, EC 3.1.3.11). Catalysed by fructose-1,6-bisphosphatase II: HX89_03995.

## Pyruvate oxidation, pyruvate => acetyl-CoA (module M00307, complete in this genome)
1. Pyruvate + Thiamin diphosphate => 2-(alpha-Hydroxyethyl)thiamine diphosphate. Pyruvate + Thiamin diphosphate <=> 2-(alpha-Hydroxyethyl)thiamine diphosphate + CO2 (R00014, EC 1.2.4.1). Catalysed by pyruvate dehydrogenase E1 component: HX89_08960.
2. 2-(alpha-Hydroxyethyl)thiamine diphosphate + Enzyme N6-(lipoyl)lysine <=> [Dihydrolipoyllysine-residue acetyltransferase] S-acetyldihydrolipoyllysine + Thiamin diphosphate (R03270, EC 1.2.4.1). Catalysed by pyruvate dehydrogenase E1 component: HX89_08960.
3. [Dihydrolipoyllysine-residue acetyltransferase] S-acetyldihydrolipoyllysine <=> Acetyl-CoA + Enzyme N6-(dihydrolipoyl)lysine. Acetyl-CoA + Enzyme N6-(dihydrolipoyl)lysine <=> CoA + [Dihydrolipoyllysine-residue acetyltransferase] S-acetyldihydrolipoyllysine (R02569, EC 2.3.1.12). Catalysed by pyruvate dehydrogenase E2 component (dihydrolipoyllysine-residue acetyltransferase): HX89_06035.
- Alternative to steps 1-3: Pyruvate => Acetyl-CoA. Pyruvate + CoA + NAD+ <=> Acetyl-CoA + CO2 + NADH + H+ (R00209, EC 1.2.1.104). Catalysed by pyruvate dehydrogenase E1 component: HX89_08960; dihydrolipoyl dehydrogenase: HX89_08695; pyruvate dehydrogenase E2 component (dihydrolipoyllysine-residue acetyltransferase): HX89_06035.
4. Enzyme N6-(dihydrolipoyl)lysine <=> Enzyme N6-(lipoyl)lysine. Enzyme N6-(dihydrolipoyl)lysine + NAD+ <=> Enzyme N6-(lipoyl)lysine + NADH + H+ (R07618, EC 1.8.1.4). Catalysed by dihydrolipoyl dehydrogenase: HX89_08695.

## Further reactions
- alpha-D-Glucose <=> beta-D-Glucose (R01602, EC 5.1.3.3). Catalysed by aldose 1-epimerase: HX89_03375.
- beta-D-Glucose => beta-D-Glucose 6-phosphate. ATP + beta-D-Glucose <=> ADP + beta-D-Glucose 6-phosphate (R01600, EC 2.7.1.2). Catalysed by glucokinase: HX89_06165, HX89_06170.
- beta-D-Glucose => beta-D-Glucose 6-phosphate. Polyphosphate + beta-D-Glucose <=> Polyphosphate + beta-D-Glucose 6-phosphate (R02187, EC 2.7.1.63). Catalysed by polyphosphate glucokinase: HX89_08785.
- alpha-D-Glucose 6-phosphate <=> beta-D-Glucose 6-phosphate (R02739, EC 5.3.1.9). Catalysed by glucose-6-phosphate isomerase: HX89_07755.
- alpha-D-Glucose 6-phosphate <=> beta-D-Fructose 6-phosphate (R02740, EC 5.3.1.9). Catalysed by glucose-6-phosphate isomerase: HX89_07755.
- D-Fructose 6-phosphate <=> D-Fructose 1,6-bisphosphate. Diphosphate + D-Fructose 6-phosphate <=> Orthophosphate + D-Fructose 1,6-bisphosphate (R00764, EC 2.7.1.90). Catalysed by ATP-dependent phosphofructokinase / diphosphate-dependent phosphofructokinase: HX89_02785.
- Acetate => Acetyl-CoA. ATP + Acetate + CoA <=> AMP + Diphosphate + Acetyl-CoA (R00235, EC 6.2.1.1). Catalysed by acetyl-CoA synthetase: HX89_12675, HX89_12785.
- Acetaldehyde <=> Acetate. Acetaldehyde + NADP+ + H2O <=> Acetate + NADPH + H+ (R00711, EC 1.2.1.-). Catalysed by aldehyde dehydrogenase: HX89_01545.
- (S)-Lactate <=> Pyruvate. (S)-Lactate + NAD+ <=> Pyruvate + NADH + H+ (R00703, EC 1.1.1.27). Catalysed by L-lactate dehydrogenase: ldh (HX89_04265).
- Ethanol <=> Acetaldehyde. Ethanol + NADP+ <=> Acetaldehyde + NADPH + H+ (R00746, EC 1.1.1.2). Catalysed by alcohol dehydrogenase (NADP+): HX89_00420.
- Ethanol <=> Acetaldehyde. Ethanol + NAD+ <=> Acetaldehyde + NADH + H+ (R00754, EC 1.1.1.1). Catalysed by alcohol dehydrogenase, propanol-preferring: HX89_01540, HX89_07205.
- D-Glucose 1-phosphate <=> alpha-D-Glucose 6-phosphate (R00959, EC 5.4.2.2). Catalysed by phosphoglucomutase: HX89_04970.

## Modules complete in this genome
- Glycolysis, core module involving three-carbon compounds (M00002)
- Gluconeogenesis, oxaloacetate => fructose-6P (M00003)
- Glycolysis (Embden-Meyerhof pathway), glucose => pyruvate (M00001)
- Pyruvate oxidation, pyruvate => acetyl-CoA (M00307)
